One subsystem of AGORA2 Anaerosalibacter bizertensis Med78 601 WT 4W RMD 3, a genome-scale metabolic model of Anaerosalibacter bizertensis Med78 601 WT 4W RMD 3, version 2.01: 3 reactions and 4 genes.

1. galactose-6-phosphate isomerase, EC 5.3.1.26
   6-Phospho-D-galactose <=> D-Tagatose 6-phosphate  (cytosol)
   Genes: Anaerosalibacter_bizertensis_Med78_601_WT_4W_RMD_3.RAST.CDS.732 or Anaerosalibacter_bizertensis_Med78_601_WT_4W_RMD_3.RAST.CDS.731

2. UTP-Glucose-1-Phosphate Uridylyltransferase, EC 2.7.7.9
   D-Glucose 1-phosphate + H+ + UTP <=> Diphosphate + UDPglucose  (cytosol)
   Genes: Anaerosalibacter_bizertensis_Med78_601_WT_4W_RMD_3.RAST.CDS.1289

3. Tagatose-bisphosphate aldolase, EC 4.1.2.40
   D-Tagatose 1,6-biphosphate <=> Dihydroxyacetone phosphate + Glyceraldehyde 3-phosphate  (cytosol)
   Genes: Anaerosalibacter_bizertensis_Med78_601_WT_4W_RMD_3.RAST.CDS.734

Genes: Anaerosalibacter_bizertensis_Med78_601_WT_4W_RMD_3.RAST.CDS.732, Anaerosalibacter_bizertensis_Med78_601_WT_4W_RMD_3.RAST.CDS.731, Anaerosalibacter_bizertensis_Med78_601_WT_4W_RMD_3.RAST.CDS.1289, Anaerosalibacter_bizertensis_Med78_601_WT_4W_RMD_3.RAST.CDS.734

Subsystem: Galactose metabolism